# Phenylalanine, tyrosine and tryptophan biosynthesis - Erythranthe guttata (spotted monkey flower)
KEGG pathway egt00400
Organism: Erythranthe guttata (spotted monkey flower) (Eukaryotes > Plants > Eudicots > Lopseed family)
Genes are placed on KEGG's reference pathway by orthology. The organism may not use every step.
Class: Metabolism > Amino acid metabolism

## Shikimate pathway, phosphoenolpyruvate + erythrose-4P => chorismate (module M00022, complete in this genome)
1) Phosphoenolpyruvate + D-Erythrose 4-phosphate => 2-Dehydro-3-deoxy-D-arabino-heptonate 7-phosphate. Phosphoenolpyruvate + D-Erythrose 4-phosphate + H2O <=> 2-Dehydro-3-deoxy-D-arabino-heptonate 7-phosphate + Orthophosphate (R01826, EC 2.5.1.54). Catalysed by 3-deoxy-7-phosphoheptulonate synthase: 105956118, 105958777, 105973015.
2) 2-Dehydro-3-deoxy-D-arabino-heptonate 7-phosphate => 3-Dehydroquinate. 2-Dehydro-3-deoxy-D-arabino-heptonate 7-phosphate <=> 3-Dehydroquinate + Orthophosphate (R03083, EC 4.2.3.4). Catalysed by 3-dehydroquinate synthase: 105971379.
3) 3-Dehydroquinate <=> 3-Dehydroshikimate. 3-Dehydroquinate <=> 3-Dehydroshikimate + H2O (R03084, EC 4.2.1.10). Catalysed by 3-dehydroquinate dehydratase / shikimate dehydrogenase: MEE32 (105966502).
4) 3-Dehydroshikimate <=> Shikimate. Shikimate + NADP+ <=> 3-Dehydroshikimate + NADPH + H+ (R02413, EC 1.1.1.25). Catalysed by 3-dehydroquinate dehydratase / shikimate dehydrogenase: MEE32.
5) Shikimate => Shikimate 3-phosphate. ATP + Shikimate <=> ADP + Shikimate 3-phosphate (R02412, EC 2.7.1.71). Catalysed by shikimate kinase: SK1 (105965219).
6) Shikimate 3-phosphate <=> 5-O-(1-Carboxyvinyl)-3-phosphoshikimate. Phosphoenolpyruvate + Shikimate 3-phosphate <=> Orthophosphate + 5-O-(1-Carboxyvinyl)-3-phosphoshikimate (R03460, EC 2.5.1.19). Catalysed by 3-phosphoshikimate 1-carboxyvinyltransferase: 105963701.
7) 5-O-(1-Carboxyvinyl)-3-phosphoshikimate => Chorismate. 5-O-(1-Carboxyvinyl)-3-phosphoshikimate <=> Chorismate + Orthophosphate (R01714, EC 4.2.3.5). Catalysed by chorismate synthase: 105955681, 105955683.

## Phenylalanine biosynthesis, chorismate => arogenate => phenylalanine (module M00910, complete in this genome)
1) Chorismate <=> Prephenate (R01715, EC 5.4.99.5). Catalysed by chorismate mutase: 105970963, 105960939, CM2 (105975377).
2) Prephenate => L-Arogenate. Oxaloacetate + L-Arogenate <=> L-Aspartate + Prephenate (R01731, EC 2.6.1.78). Catalysed by bifunctional aspartate aminotransferase and glutamate/aspartate-prephenate aminotransferase: 105973105, 105965191. Alternatively: L-Arogenate + 2-Oxoglutarate <=> Prephenate + L-Glutamate (R07276, EC 2.6.1.79). Catalysed by bifunctional aspartate aminotransferase and glutamate/aspartate-prephenate aminotransferase: 105973105, 105965191.
3) L-Arogenate => L-Phenylalanine. L-Arogenate <=> L-Phenylalanine + H2O + CO2 (R00691, EC 4.2.1.51, 4.2.1.91). Catalysed by arogenate/prephenate dehydratase: ADT1 (105968789), 105959077, 105949170, 105962231.

## Tryptophan biosynthesis, chorismate => tryptophan (module M00023, partly present)
1) Chorismate => Anthranilate. Chorismate + Ammonia <=> Anthranilate + Pyruvate + H2O (R00985, EC 4.1.3.27). Catalysed by anthranilate synthase component I: 105953621, 105959885; anthranilate synthase component II: 105966194. Alternatively: Chorismate + L-Glutamine <=> Anthranilate + Pyruvate + L-Glutamate (R00986, EC 4.1.3.27). Catalysed by anthranilate synthase component I: 105953621, 105959885; anthranilate synthase component II: 105966194.
2) Anthranilate <=> N-(5-Phospho-D-ribosyl)anthranilate. N-(5-Phospho-D-ribosyl)anthranilate + Diphosphate <=> Anthranilate + 5-Phospho-alpha-D-ribose 1-diphosphate (R01073, EC 2.4.2.18). Catalysed by anthranilate phosphoribosyltransferase: 105969476, 105975073.
3) N-(5-Phospho-D-ribosyl)anthranilate <=> 1-(2-Carboxyphenylamino)-1-deoxy-D-ribulose 5-phosphate. Reaction R03509. No gene is listed for this step.
4) 1-(2-Carboxyphenylamino)-1-deoxy-D-ribulose 5-phosphate <=> Indoleglycerol phosphate. 1-(2-Carboxyphenylamino)-1-deoxy-D-ribulose 5-phosphate <=> Indoleglycerol phosphate + CO2 + H2O (R03508, EC 4.1.1.48). Catalysed by indole-3-glycerol phosphate synthase: 105975080, 105950518.
5) Indoleglycerol phosphate <=> L-Tryptophan. L-Serine + Indoleglycerol phosphate <=> L-Tryptophan + D-Glyceraldehyde 3-phosphate + H2O (R02722, EC 4.2.1.20). Catalysed by tryptophan synthase alpha chain: 105952667; tryptophan synthase beta chain: 105968952, 105948814, 105962016; tryptophan synthase beta chain: TSBTYPE2 (105971913).

## Phenylalanine biosynthesis, chorismate => phenylpyruvate => phenylalanine (module M00024, partly present)
1) Chorismate <=> Prephenate. Reaction R01715 (105970963, 105960939, CM2), as in step 1 of module M00910.
2) Prephenate => Phenylpyruvate. Prephenate <=> Phenylpyruvate + H2O + CO2 (R01373, EC 4.2.1.51, 4.2.1.91). Catalysed by arogenate/prephenate dehydratase: ADT1, 105959077, 105949170, 105962231.
3) Phenylpyruvate <=> L-Phenylalanine. L-Phenylalanine + 2-Oxoglutarate <=> Phenylpyruvate + L-Glutamate (R00694, EC 2.6.1.1, 2.6.1.5, 2.6.1.9). Catalysed by aspartate aminotransferase, chloroplastic: ASP5 (105977063); tyrosine aminotransferase: TAT7 (105967842), 105952676; histidinol-phosphate aminotransferase: 105967662; aspartate aminotransferase, cytoplasmic: ASP3 (105967126), 105962956; aspartate aminotransferase, mitochondrial: ASP1 (105965074); bifunctional aspartate aminotransferase and glutamate/aspartate-prephenate aminotransferase: 105973105, 105965191.

## Further reactions
3-(4-Hydroxyphenyl)pyruvate <=> L-Tyrosine. L-Tyrosine + 2-Oxoglutarate <=> 3-(4-Hydroxyphenyl)pyruvate + L-Glutamate (R00734, EC 2.6.1.1, 2.6.1.5, 2.6.1.9). Catalysed by aspartate aminotransferase, chloroplastic: ASP5; tyrosine aminotransferase: TAT7, 105952676; histidinol-phosphate aminotransferase: 105967662; aspartate aminotransferase, cytoplasmic: ASP3, 105962956; aspartate aminotransferase, mitochondrial: ASP1; bifunctional aspartate aminotransferase and glutamate/aspartate-prephenate aminotransferase: 105973105, 105965191.
L-Arogenate => L-Tyrosine. L-Arogenate + NADP+ <=> L-Tyrosine + CO2 + NADPH + H+ (R00733, EC 1.3.1.78). Catalysed by arogenate dehydrogenase (NADP+), plant: 105960662, 105977769.
Indoleglycerol phosphate <=> Indole. Indoleglycerol phosphate <=> Indole + D-Glyceraldehyde 3-phosphate (R02340, EC 4.2.1.20). Catalysed by tryptophan synthase alpha chain: 105952667; tryptophan synthase beta chain: 105968952, 105948814, 105962016; tryptophan synthase beta chain: TSBTYPE2.
Indole => L-Tryptophan. L-Serine + Indole <=> L-Tryptophan + H2O (R00674, EC 4.2.1.20). Catalysed by tryptophan synthase alpha chain: 105952667; tryptophan synthase beta chain: 105968952, 105948814, 105962016; tryptophan synthase beta chain: TSBTYPE2.

## Modules complete in this genome
Shikimate pathway, phosphoenolpyruvate + erythrose-4P => chorismate (M00022)
Tyrosine biosynthesis, chorismate => arogenate => tyrosine (M00040)
Phenylalanine biosynthesis, chorismate => arogenate => phenylalanine (M00910)
